Pathway: Nonribosomal peptide structures - Flavobacterium anhuiense
KEGG pathway fjg01054
Organism: Flavobacterium anhuiense (Prokaryotes > Bacteria > Bacteroidota > Flavobacterium)
Derived from the reference map by orthology, which does not show that the pathway is active here.
Class: Metabolism > Metabolism of terpenoids and polyketides

## Genes
- BB050_00157: Aspartate racemase [K01779; EC 5.1.1.13]
